Protein translocation > nucleus > nucleocytoplasmic transport > nuclear pore complex (NPC)
Brassica napus, MapMan bin assignment (PLAZA 5.0)

Identifier: 23.5.1.1
Parent bin: Protein translocation > nucleus > nucleocytoplasmic transport
Child terms with annotated genes: Protein translocation > nucleus > nucleocytoplasmic transport > nuclear pore complex (NPC) > outer ring (34); Protein translocation > nucleus > nucleocytoplasmic transport > nuclear pore complex (NPC) > inner ring (12); Protein translocation > nucleus > nucleocytoplasmic transport > nuclear pore complex (NPC) > linker subcomplex (6); Protein translocation > nucleus > nucleocytoplasmic transport > nuclear pore complex (NPC) > transmembrane ring (8); Protein translocation > nucleus > nucleocytoplasmic transport > nuclear pore complex (NPC) > nuclear basket (13); Protein translocation > nucleus > nucleocytoplasmic transport > nuclear pore complex (NPC) > central subcomplex (20); Protein translocation > nucleus > nucleocytoplasmic transport > nuclear pore complex (NPC) > cytoplasmic filaments (4)

Protein translocation > nucleus > nucleocytoplasmic transport > nuclear pore complex (NPC) > outer ring (34):
A03p44570 C02p36990 A02p23230 C04p07690 C06p29410 A03p60370 A01p07320 A05p24320 A01p39550 A04p30230 A09p49770 C05p53520 C01p50480 C08p32150 C06p29420 C03p26410 C04p57470 A09p14760 C04p67630 A05p35330 A07p26790 A07p45040 C09p17870 A07p26780 C05p38080
C07p58240 C06p53860 C02p37000 C07p09910 A01p05370 C04p58080 C03p55370 A02p23240 C01p05790

Protein translocation > nucleus > nucleocytoplasmic transport > nuclear pore complex (NPC) > inner ring (12):
- A06p10890
- A06p31700
- A06p48910
- A07p17720
- A07p23420
- A09p61750
- C03p61260
- C05p12830
- C06p24500
- C07p25670
- C07p63600
- C08p45360

Protein translocation > nucleus > nucleocytoplasmic transport > nuclear pore complex (NPC) > linker subcomplex (6):
- C09p71160
- A04p31720
- C04p69140
- A10p30680
- C08p32740
- A09p50250

Protein translocation > nucleus > nucleocytoplasmic transport > nuclear pore complex (NPC) > transmembrane ring (8):
C06p05790, C06p19070, C06p47380, C06p05800, A02p14020, A07p39190, C02p22570, A07p20280

Protein translocation > nucleus > nucleocytoplasmic transport > nuclear pore complex (NPC) > nuclear basket (13):
C03p47980, C06p13960, A07p27200, C03p90640, A07p44380, C03p44310, C06p53180, A06p01850, C06p07830, A03p36670, A01p41560, C06p29970, A05p19040

Protein translocation > nucleus > nucleocytoplasmic transport > nuclear pore complex (NPC) > central subcomplex (20):
- C04p05950
- C03p79710
- C01p02120
- A09p18020
- C03p73530
- A05p05100
- A06p07050
- A08p34000
- C04p33290
- A08p22500
- C08p13660
- C05p08540
- C09p22420
- A05p20700
- C04p28170
- C09p68450
- A08p26510
- C03p42370
- A01p01950
- C05p50190

Protein translocation > nucleus > nucleocytoplasmic transport > nuclear pore complex (NPC) > cytoplasmic filaments (4):
- A07p40900
- C06p49330
- C03p92870
- A08p00540
